# Nicotinate and nicotinamide metabolism - Corallococcus coralloides
KEGG pathway ccx00760
Organism: Corallococcus coralloides (Prokaryotes > Bacteria > Myxococcota > Corallococcus)
Genes are placed on KEGG's reference pathway by orthology. The organism may not use every step.
Class: Metabolism > Metabolism of cofactors and vitamins

## NAD biosynthesis, aspartate => quinolinate => NAD (module M00115, complete in this genome)
(1) L-Aspartate => Iminoaspartate. L-Aspartate + Oxygen <=> Iminoaspartate + Hydrogen peroxide (R00481, EC 1.4.3.16). Catalysed by L-aspartate oxidase: nadB (COCOR_04833).
(2) Iminoaspartate => Quinolinate. Quinolinate + 2 H2O + Orthophosphate <=> Iminoaspartate + Glycerone phosphate (R04292, EC 2.5.1.72). Catalysed by quinolinate synthase: nadA (COCOR_05445).
(3) Quinolinate => Nicotinate D-ribonucleotide. Nicotinate D-ribonucleotide + Diphosphate + CO2 <=> Quinolinate + 5-Phospho-alpha-D-ribose 1-diphosphate (R03348, EC 2.4.2.19). Catalysed by nicotinate-nucleotide pyrophosphorylase (carboxylating): nadC (COCOR_03320).
(4) Nicotinate D-ribonucleotide <=> Deamino-NAD+. ATP + Nicotinate D-ribonucleotide <=> Diphosphate + Deamino-NAD+ (R03005, EC 2.7.7.18). Catalysed by nicotinate-nucleotide adenylyltransferase: nadD (COCOR_03772).
(5) Deamino-NAD+ => NAD+. ATP + Deamino-NAD+ + Ammonia <=> AMP + Diphosphate + NAD+ (R00189, EC 6.3.1.5). Catalysed by NAD+ synthase: nadE (COCOR_05271). Alternatively: ATP + Deamino-NAD+ + L-Glutamine + H2O <=> AMP + Diphosphate + NAD+ + L-Glutamate (R00257, EC 6.3.5.1). Catalysed by NAD+ synthase (glutamine-hydrolysing): nadE1 (COCOR_07429).

## Further reactions
Nicotinate => 6-Hydroxynicotinate. Nicotinate + H2O + 2 Ferricytochrome <=> 6-Hydroxynicotinate + 2 Ferrocytochrome + 2 H+ (R09473, EC 1.17.2.1). Catalysed by nicotinate dehydrogenase subunit A: iorA2 (COCOR_06361); nicotinate dehydrogenase subunit B: iorB2 (COCOR_06362).
Succinate semialdehyde => Succinate. Succinate semialdehyde + NAD+ + H2O <=> Succinate + NADH + H+ (R00713, EC 1.2.1.16). Catalysed by succinate-semialdehyde dehydrogenase / glutarate-semialdehyde dehydrogenase: gabD1 (COCOR_00520).
Succinate semialdehyde => Succinate. Succinate semialdehyde + NADP+ + H2O <=> Succinate + NADPH + H+ (R00714, EC 1.2.1.16, 1.2.1.79). Catalysed by succinate-semialdehyde dehydrogenase / glutarate-semialdehyde dehydrogenase: gabD1.
Nicotinate D-ribonucleotide <=> Nicotinate. Nicotinate D-ribonucleotide + Diphosphate + ADP + Orthophosphate <=> Nicotinate + 5-Phospho-alpha-D-ribose 1-diphosphate + ATP + H2O + H+ (R01724, EC 6.3.4.21). Catalysed by nicotinate phosphoribosyltransferase: COCOR_06068.
Nicotinate D-ribonucleotide => Nicotinate D-ribonucleoside. Nicotinate D-ribonucleotide + H2O <=> Nicotinate D-ribonucleoside + Orthophosphate (R03346, EC 3.1.3.5). Catalysed by 5'-nucleotidase: yhcR (COCOR_01916), yfkN1 (COCOR_02211), yhcR1 (COCOR_02243), yhcR2 (COCOR_07023); 5'/3'-nucleotidase: surE (COCOR_03327); 5'-nucleotidase / UDP-sugar diphosphatase: COCOR_03541.
Nicotinate D-ribonucleoside <=> Nicotinate. Nicotinate D-ribonucleoside + Orthophosphate <=> Nicotinate + alpha-D-Ribose 1-phosphate + H+ (R02295, EC 2.4.2.1). Catalysed by purine-nucleoside phosphorylase: deoD (COCOR_05752).
Deamino-NAD+ => Nicotinate D-ribonucleotide. Deamino-NAD+ + H2O <=> AMP + Nicotinate D-ribonucleotide (R03004, EC 3.6.1.22, 3.6.1.9). Catalysed by NAD+ diphosphatase: nudC (COCOR_00450); nucleoside triphosphate diphosphatase: mazG (COCOR_02654).
NAD+ => Nicotinamide D-ribonucleotide. NAD+ + H2O <=> AMP + Nicotinamide D-ribonucleotide (R00103, EC 3.6.1.22, 3.6.1.9). Catalysed by NAD+ diphosphatase: nudC; nucleoside triphosphate diphosphatase: mazG.
Nicotinamide D-ribonucleotide <=> NAD+. ATP + Nicotinamide D-ribonucleotide <=> Diphosphate + NAD+ (R00137, EC 2.7.7.18). Catalysed by nicotinate-nucleotide adenylyltransferase: nadD.
NAD+ => NADP+. ATP + NAD+ <=> ADP + NADP+ (R00104, EC 2.7.1.23). Catalysed by NAD+ kinase: COCOR_00669, ppnK (COCOR_02208).
NAD+ <=> NADP+. NADPH + NAD+ <=> NADP+ + NADH (R00112, EC 1.6.1.1). Catalysed by NAD(P) transhydrogenase: sthA (COCOR_05660), sthA1 (COCOR_06725).
NAD+ => Nicotinamide. NAD+ + Histone N6-acetyl-L-lysine + H2O <=> Nicotinamide + Histone-L-lysine + O-Acetyl-ADP-ribose + H+ (R10633, EC 2.3.1.286). Catalysed by NAD-dependent protein deacetylase/lipoamidase sirtuin 4: cobB2 (COCOR_05745); NAD-dependent protein deacetylase/lipoamidase: cobB (COCOR_01835), cobB1 (COCOR_03081).
NAD+ => Nicotinamide. NAD+ + Protein N6-acetyl-L-lysine + H2O <=> Nicotinamide + Protein lysine + O-Acetyl-ADP-ribose + H+ (R10634, EC 2.3.1.286). Catalysed by NAD-dependent protein deacetylase/lipoamidase sirtuin 4: cobB2; NAD-dependent protein deacetylase/lipoamidase: cobB, cobB1.
Nicotinamide D-ribonucleotide => Nicotinate D-ribonucleotide. Nicotinamide D-ribonucleotide + H2O <=> Nicotinate D-ribonucleotide + Ammonia (R02322, EC 3.5.1.42). Catalysed by nicotinamide-nucleotide amidase: cinA2 (COCOR_00269).
Nicotinamide D-ribonucleotide => Nicotinamide-beta-riboside. Nicotinamide D-ribonucleotide + H2O <=> Nicotinamide-beta-riboside + Orthophosphate (R02323, EC 3.1.3.5). Catalysed by 5'-nucleotidase: yhcR, yfkN1, yhcR1, yhcR2; 5'/3'-nucleotidase: surE; 5'-nucleotidase / UDP-sugar diphosphatase: COCOR_03541.
Nicotinamide-beta-riboside <=> Nicotinamide. Nicotinamide-beta-riboside + Orthophosphate <=> Nicotinamide + alpha-D-Ribose 1-phosphate (R02294, EC 2.4.2.1). Catalysed by purine-nucleoside phosphorylase: deoD.

## Modules complete in this genome
NAD biosynthesis, aspartate => quinolinate => NAD (M00115)
